Organism: Krasilnikoviella flava. Proteins placed by automatic annotation (unreviewed entries).

Member: cytochrome-c oxidase (EC 7.1.1.9). Genes: SAMN04324258_2722 (A0A1T5KZF1)
  4 Fe(II)-[cytochrome c] + O2 + 8 H(+)(in) = 4 Fe(III)-[cytochrome c] + 2 H2O + 4 H(+)(out) [RHEA:11436]

Pathway: oxidative phosphorylation (energy metabolism) in Krasilnikoviella flava.
